1-deoxy-D-xylulose 5-phosphate biosynthesis in Thermasporomyces composti

Class: Metabolic intermediate biosynthesis. Proteins placed by automatic annotation (unreviewed entries).

Sub-pathway: 1-deoxy-D-xylulose 5-phosphate from D-glyceraldehyde 3-phosphate and pyruvate
Step 1 of 1: 1-deoxy-D-xylulose-5-phosphate synthase (EC 2.2.1.7). Genes: dxs (DFJ64_3646, A0A3D9VG91)
  D-glyceraldehyde 3-phosphate + pyruvate + H(+) = 1-deoxy-D-xylulose 5-phosphate + CO2 [RHEA:12605]
